L-threonine biosynthesis in Paracoccus contaminans

Class: Amino-acid biosynthesis. Proteins placed by automatic annotation (unreviewed entries).

Sub-pathway: L-threonine from L-aspartate
Step 1 of 5: aspartate kinase (EC 2.7.2.4). Genes: B0A89_03500 (A0A1W6CVI0)
  L-aspartate + ATP = 4-phospho-L-aspartate + ADP [RHEA:23776]
Step 2 of 5: aspartate-semialdehyde dehydrogenase (EC 1.2.1.11). Genes: asd (B0A89_05970, A0A1W6CWJ4)
  L-aspartate 4-semialdehyde + phosphate + NADP(+) = 4-phospho-L-aspartate + NADPH + H(+) [RHEA:24284]
Step 5 of 5: threonine synthase (EC 4.2.3.1). Genes: B0A89_09085 (A0A1W6CY08)
  O-phospho-L-homoserine + H2O = L-threonine + phosphate [RHEA:10840]

Not placed at a step:
Other members. Genes: B0A89_13710 (A0A1W6D097)
